Organism: Mycetocola miduiensis. Proteins placed by automatic annotation (unreviewed entries).

Member: diacylglycerol O-acyltransferase (EC 2.3.1.20). Genes: SAMN05216219_1186 (A0A1I4ZYF6)
  an acyl-CoA + a 1,2-diacyl-sn-glycerol = a triacyl-sn-glycerol + CoA [RHEA:10868]

Pathway: triacylglycerol biosynthesis (glycerolipid metabolism) in Mycetocola miduiensis.
